Amino acid metabolism > biosynthesis > serine family
Musa acuminata, MapMan bin assignment (PLAZA 5.0)

Identifier: 4.1.4
Parent bin: Amino acid metabolism > biosynthesis
Child terms with annotated genes: Amino acid metabolism > biosynthesis > serine family > non-photorespiratory serine (9); Amino acid metabolism > biosynthesis > serine family > cysteine (13); Amino acid metabolism > biosynthesis > serine family > glycine (6)

Amino acid metabolism > biosynthesis > serine family > non-photorespiratory serine (9):
Ma04_g14750 Ma09_g23290 Ma08_g28740 Ma03_g29270 Ma10_g07330 Ma04_g11400 Ma04_g04160 Ma02_g08140 Ma04_g07520

Amino acid metabolism > biosynthesis > serine family > cysteine (13):
Ma01_g23640, Ma02_g11180, Ma03_g16620, Ma03_g32130, Ma04_g01040, Ma04_g27940, Ma05_g17890, Ma05_g21470, Ma06_g26610, Ma08_g28170, Ma09_g02360, Ma09_g26210, Ma11_g14450

Amino acid metabolism > biosynthesis > serine family > glycine (6):
Ma06_g08130 Ma10_g10950 Ma06_g19130 Ma09_g01590 Ma08_g00320 Ma09_g07020
